A KEGG organism pathway
Organism: Sphingomonas changnyeongensis (Prokaryotes > Bacteria > Alphaproteobacteria > Sphingomonas)
The steps and any description are KEGG's general ones. This genome's genes are matched to them by orthology.

Reactions
- UDP-N-acetyl-3-(1-carboxyvinyl)-D-glucosamine => UDP-N-acetylmuramate. UDP-N-acetylmuramate + NAD+ <=> UDP-N-acetyl-3-(1-carboxyvinyl)-D-glucosamine + NADH + H+ (R03191, EC 1.3.1.98). Catalysed by UDP-N-acetylmuramate dehydrogenase: murB (GVO57_00550).
- UDP-N-acetylmuramate => UDP-N-acetylmuramoyl-L-alanine. ATP + UDP-N-acetylmuramate + L-Alanine <=> ADP + Orthophosphate + UDP-N-acetylmuramoyl-L-alanine (R03193, EC 6.3.2.8). Catalysed by UDP-N-acetylmuramate--alanine ligase: GVO57_09005.
- UDPMurNAc(oyl-L-Ala-D-gamma-Glu-L-Lys-D-Ala-D-Ala) + di-trans,poly-cis-Undecaprenyl phosphate => MurAc(oyl-L-Ala-D-gamma-Glu-L-Lys-D-Ala-D-Ala)-diphospho-undecaprenol. UDPMurNAc(oyl-L-Ala-D-gamma-Glu-L-Lys-D-Ala-D-Ala) + di-trans,poly-cis-Undecaprenyl phosphate <=> UMP + MurAc(oyl-L-Ala-D-gamma-Glu-L-Lys-D-Ala-D-Ala)-diphospho-undecaprenol (R05629, EC 2.7.8.13). Catalysed by phospho-N-acetylmuramoyl-pentapeptide-transferase: GVO57_00575.
- UDP-N-acetylmuramoyl-L-alanyl-D-glutamate => UDP-N-acetylmuramoyl-L-alanyl-gamma-D-glutamyl-meso-2,6-diaminopimelate. ATP + UDP-N-acetylmuramoyl-L-alanyl-D-glutamate + meso-2,6-Diaminoheptanedioate <=> ADP + Orthophosphate + UDP-N-acetylmuramoyl-L-alanyl-gamma-D-glutamyl-meso-2,6-diaminopimelate (R02788, EC 6.3.2.13). Catalysed by UDP-N-acetylmuramoyl-L-alanyl-D-glutamate--2,6-diaminopimelate ligase: GVO57_00585.
- UDP-N-acetylmuramoyl-L-alanyl-D-glutamyl-6-carboxy-L-lysyl-D-alanyl-D-alanine + di-trans,poly-cis-Undecaprenyl phosphate => Undecaprenyl-diphospho-N-acetylmuramoyl-L-alanyl-D-glutamyl-meso-2,6-diaminopimeloyl-D-alanyl-D-alanine. UDP-N-acetylmuramoyl-L-alanyl-D-glutamyl-6-carboxy-L-lysyl-D-alanyl-D-alanine + di-trans,poly-cis-Undecaprenyl phosphate <=> UMP + Undecaprenyl-diphospho-N-acetylmuramoyl-L-alanyl-D-glutamyl-meso-2,6-diaminopimeloyl-D-alanyl-D-alanine (R05630, EC 2.7.8.13). Catalysed by phospho-N-acetylmuramoyl-pentapeptide-transferase: GVO57_00575.
- UDP-N-acetyl-3-(1-carboxyvinyl)-D-glucosamine => UDP-N-acetylmuramate. UDP-N-acetylmuramate + NADP+ <=> UDP-N-acetyl-3-(1-carboxyvinyl)-D-glucosamine + NADPH + H+ (R03192, EC 1.3.1.98). Catalysed by UDP-N-acetylmuramate dehydrogenase: murB.
- D-Alanine <=> D-Alanyl-D-alanine. ATP + 2 D-Alanine <=> ADP + Orthophosphate + D-Alanyl-D-alanine (R01150, EC 6.3.2.4). Catalysed by D-alanine-D-alanine ligase: GVO57_00545.
- trans,trans-Farnesyl diphosphate => di-trans,poly-cis-Undecaprenyl diphosphate. trans,trans-Farnesyl diphosphate + 8 Isopentenyl diphosphate <=> di-trans,poly-cis-Undecaprenyl diphosphate + 8 Diphosphate (R06447, EC 2.5.1.31). Catalysed by undecaprenyl diphosphate synthase: GVO57_10730.
- di-trans,poly-cis-Undecaprenyl diphosphate => di-trans,poly-cis-Undecaprenyl phosphate. di-trans,poly-cis-Undecaprenyl diphosphate + H2O <=> di-trans,poly-cis-Undecaprenyl phosphate + Orthophosphate (R05627, EC 3.6.1.27). Catalysed by undecaprenyl-diphosphatase: GVO57_13795.

Other genes on the map
- GVO57_01065: PBP1A family penicillin-binding protein [K05366; EC 2.4.99.28, 3.4.16.4]
- GVO57_03470: PBP1A family penicillin-binding protein [K05366; EC 2.4.99.28, 3.4.16.4]
- mrdA (GVO57_13165): penicillin-binding protein 2 [K05515; EC 3.4.16.4]
- GVO57_00590: penicillin-binding protein 2 [K03587; EC 3.4.16.4]

Name of this pathway: Peptidoglycan biosynthesis - Sphingomonas changnyeongensis
KEGG pathway schy00550
Class: Metabolism > Glycan biosynthesis and metabolism
